L-methionine biosynthesis via de novo pathway in Candidatus Carsonella ruddii HC isolate Thao2000

Class: Amino-acid biosynthesis. Proteins placed by automatic annotation (unreviewed entries).

Sub-pathway: L-homoserine from L-aspartate
Step 1 of 3: aspartate kinase (EC 2.7.2.4). Genes: lysC (A353_0144, J3TW55)
  L-aspartate + ATP = 4-phospho-L-aspartate + ADP [RHEA:23776]
Step 2 of 3: aspartate-semialdehyde dehydrogenase (EC 1.2.1.11). Genes: asd (A353_0111, J3Z149)
  L-aspartate 4-semialdehyde + phosphate + NADP(+) = 4-phospho-L-aspartate + NADPH + H(+) [RHEA:24284]

Not placed at a step:
Other members. Genes: thrA (A353_0160, J3YQ55), metE (A353_025, J3Z105)
